EMBL GEMs Teredinibacter turnerae T7901: Transport, Outer Membrane Porin
Organism: Teredinibacter turnerae T7901
67 reactions and 4 genes.
The model file names no subsystems; reactions are grouped by the subsystem or pathway that their identifiers have in BiGG, VMH, KEGG or MetaCyc, so a group may be only a fragment of its pathway.

- 2',3'-Cyclic AMP [extracellular space] <=> 2',3'-Cyclic AMP [periplasm]. 23cAMP transport via diffusion (extracellular to periplasm), no gene assigned.
- 2',3'-Cyclic CMP [extracellular space] <=> 2',3'-Cyclic CMP [periplasm]. 23cCMP transport via diffusion (extracellular to periplasm), no gene assigned.
- 2',3'-Cyclic GMP [extracellular space] <=> 2',3'-Cyclic GMP [periplasm]. 23cGMP transport via diffusion (extracellular to periplasm), no gene assigned.
- 2',3'-Cyclic UMP [extracellular space] <=> 2',3'-Cyclic UMP [periplasm]. 23cUMP transport via diffusion (extracellular to periplasm), no gene assigned.
- Acetate [extracellular space] <=> Acetate [periplasm]. Acetate transport via diffusion (extracellular to periplasm), encoded by WP_015818993.1 or WP_015820282.1.
- Adenine [extracellular space] <=> Adenine [periplasm]. Adenine transport via diffusion (extracellular to periplasm), no gene assigned.
- D-Alanyl-D-alanine [extracellular space] <=> D-Alanyl-D-alanine [periplasm]. D-alanyl-D-alanine (DalaDala) transport via diffusion (extracellular to periplasm), no gene assigned.
- L-Asparagine [extracellular space] <=> L-Asparagine [periplasm]. L-asparagine transport via diffusion (extracellular to periplasm), no gene assigned.
- Arsenite [extracellular space] <=> Arsenite [periplasm]. Arsenite transport via diffusion (extracellular to periplasm), no gene assigned.
- Butyrate (n-C4:0) [extracellular space] <=> Butyrate (n-C4:0) [periplasm]. Butyrate transport via diffusion (extracellular to periplasm), encoded by WP_015818993.1 or WP_015820282.1.
- Calcium [extracellular space] <=> Calcium [periplasm]. Calcium (Ca+2) transport via diffusion (extracellular to periplasm) (EC 3.6.3.8), encoded by WP_015818993.1 or WP_015820282.1.
- Cadmium [extracellular space] <=> Cadmium [periplasm]. Cadmium (Cd+2) transport via diffusion (extracellular to periplasm), encoded by WP_015818993.1 or WP_015820282.1.
- Choline [extracellular space] <=> Choline [periplasm]. Choline transport via diffusion (extracellular to periplasm), no gene assigned.
- Chloride [extracellular space] <=> Chloride [periplasm]. Chloride (Cl-1) transport via diffusion (extracellular to periplasm), encoded by WP_015818993.1 or WP_015820282.1.
- CO2 [extracellular space] <=> CO2 [periplasm]. CO2 transport via diffusion (extracellular to periplasm), encoded by WP_015818993.1 or WP_015820282.1.
- Co2+ [extracellular space] <=> Co2+ [periplasm]. Cobalt (Co+2) transport via diffusion (extracellular to periplasm), encoded by WP_015818993.1 or WP_015820282.1.
- Cu2+ [extracellular space] <=> Cu2+ [periplasm]. Copper (Cu+2) transport via diffusion (extracellular to periplasm), encoded by WP_015818993.1 or WP_015820282.1.
- Cytidine [extracellular space] <=> Cytidine [periplasm]. Cytidine transport via diffusion (extracellular to periplasm), no gene assigned.
- D-Alanine [extracellular space] <=> D-Alanine [periplasm]. D-Alanine transport via diffusion (extracellular to periplasm), no gene assigned.
- Decanoate (n-C10:0) [extracellular space] <=> Decanoate (n-C10:0) [periplasm]. Decanoate transport via diffusion (extracellular to periplasm), no gene assigned.
- Ethanol [extracellular space] <=> Ethanol [periplasm]. Ethanol transport via diffusion (extracellular to periplasm), encoded by WP_015818993.1 or WP_015820282.1.
- Fe2+ [extracellular space] <=> Fe2+ [periplasm]. Iron (II) transport via diffusion (extracellular to periplasm), encoded by WP_015818993.1 or WP_015820282.1.
- Fe3+ [extracellular space] <=> Fe3+ [periplasm]. Iron (III) transport via diffusion (extracellular to periplasm), encoded by WP_015818993.1 or WP_015820282.1.
- Formamide [extracellular space] <=> Formamide [periplasm]. Formamide transport via diffusion extracellular to periplasm, no gene assigned.
- Formate [extracellular space] <=> Formate [periplasm]. Formate transport via diffusion (extracellular to periplasm), encoded by WP_015818993.1 or WP_015820282.1.
- D-Fructose [extracellular space] <=> D-Fructose [periplasm]. D-fructose transport via diffusion (extracellular to periplasm), no gene assigned.
- Sn-Glycero-3-phosphoethanolamine [extracellular space] <=> Sn-Glycero-3-phosphoethanolamine [periplasm]. Glycero-3-phosphoethanolamine transport via diffusion (extracellular to periplasm), no gene assigned.
- D-Galactose [extracellular space] <=> D-Galactose [periplasm]. D-galactose transport via diffusion (extracellular to periplasm), no gene assigned.
- D-Galacturonate [extracellular space] <=> D-Galacturonate [periplasm]. D-galacturonate transport via diffusion (extracellular to periplasm), encoded by WP_015818993.1 or WP_015820282.1.
- D-Glucose [extracellular space] <=> D-Glucose [periplasm]. Glucose transport via diffusion (extracellular to periplasm), no gene assigned.
- D-Glucuronate [extracellular space] <=> D-Glucuronate [periplasm]. D-glucuronat transport via diffusion (extracellular to periplasm), encoded by WP_015818993.1 or WP_015820282.1.
- L-Glutamine [extracellular space] <=> L-Glutamine [periplasm]. L-glutamine transport via diffusion (extracellular to periplasm), no gene assigned.
- Glycerol [extracellular space] <=> Glycerol [periplasm]. Glycerol transport via diffusion (extracellular to periplasm), encoded by WP_015818993.1 or WP_015820282.1.
- Guanosine [extracellular space] <=> Guanosine [periplasm]. Guanosine transport via diffusion (extracellular to periplasm), no gene assigned.
- H2O [extracellular space] <=> H2O [periplasm]. H2O transport via diffusion (extracellular to periplasm), encoded by WP_015818188.1 or WP_015818993.1 or WP_015820282.1 or WP_041590436.1 (can also be spontaneous).
- H2 [extracellular space] <=> H2 [periplasm]. Hydrogen transport via diffusion (extracellular to periplasm), encoded by WP_015818993.1 or WP_015820282.1.
- H+ [extracellular space] <=> H+ [periplasm]. Proton transport via diffusion (extracellular to periplasm), encoded by WP_015818993.1 or WP_015820282.1.
- Hypoxanthine [extracellular space] <=> Hypoxanthine [periplasm]. Hypoxanthine transport via diffusion (extracellular to periplasm), encoded by WP_015818993.1 or WP_015820282.1.
- L-Isoleucine [extracellular space] <=> L-Isoleucine [periplasm]. L-isoleucine transport via diffusion (extracellular to periplasm), encoded by WP_015818993.1 or WP_015820282.1.
- Myo-Inositol [extracellular space] <=> Myo-Inositol [periplasm]. Inositol transport via diffusion (extracellular to periplasm), no gene assigned.
- Isethionic acid [extracellular space] <=> Isethionic acid [periplasm]. Isethionate transport via diffusion (extracellular to periplasm), encoded by WP_015818993.1 or WP_015820282.1.
- Potassium [extracellular space] <=> Potassium [periplasm]. Potassium transport via diffusion (extracellular to periplasm), encoded by WP_015818993.1 or WP_015820282.1.
- Lactose [extracellular space] <=> Lactose [periplasm]. Lactose transport via diffusion (extracellular to periplasm), no gene assigned.
- L-Leucine [extracellular space] <=> L-Leucine [periplasm]. L-leucine transport via diffusion (extracellular to periplasm), encoded by WP_015818993.1 or WP_015820282.1.
- L-Lysine [extracellular space] <=> L-Lysine [periplasm]. L-lysine transport via diffusion (extracellular to periplasm), encoded by WP_015818993.1 or WP_015820282.1.
- Methanol [extracellular space] <=> Methanol [periplasm]. Methanol transport via diffusion (extracellular to periplasm), encoded by WP_015818993.1 or WP_015820282.1.
- Magnesium [extracellular space] <=> Magnesium [periplasm]. Magnesium (Mg+2) transport via diffusion (extracellular to periplasm), encoded by WP_015818993.1 or WP_015820282.1.
- Mn2+ [extracellular space] <=> Mn2+ [periplasm]. Manganese (Mn+2) transport via diffusion (extracellular to periplasm), encoded by WP_015818993.1 or WP_015820282.1.
- Molybdate [extracellular space] <=> Molybdate [periplasm]. Molybdate transport via diffusion (extracellular to periplasm), encoded by WP_015818993.1 or WP_015820282.1.
- Sodium [extracellular space] <=> Sodium [periplasm]. Sodium transport via diffusion (extracellular to periplasm), encoded by WP_015818993.1 or WP_015820282.1.
- Ammonium [extracellular space] <=> Ammonium [periplasm]. Ammonia transport via diffusion (extracellular to periplasm), encoded by WP_015818993.1 or WP_015820282.1 (can also be spontaneous).
- Nickel [extracellular space] <=> Nickel [periplasm]. Nickel transport via diffusion (extracellular to periplasm), encoded by WP_015818993.1 or WP_015820282.1.
- Nitrite [extracellular space] <=> Nitrite [periplasm]. Nitrite transport via diffusion (extracellular to periplasm), encoded by WP_015818993.1 or WP_015820282.1.
- Nitrate [extracellular space] <=> Nitrate [periplasm]. Nitrate transport via diffusion (extracellular to periplasm), encoded by WP_015818993.1 or WP_015820282.1.
- Octanoate (n-C8:0) [extracellular space] <=> Octanoate (n-C8:0) [periplasm]. Octanoate transport via diffusion (extracellular to periplasm), no gene assigned.
- Phosphate [extracellular space] <=> Phosphate [periplasm]. Phosphate transport via diffusion (extracellular to periplasm), encoded by WP_015818993.1 or WP_015820282.1.
- Propionate (n-C3:0) [extracellular space] <=> Propionate (n-C3:0) [periplasm]. Propionate transport via diffusion, encoded by WP_015818993.1 or WP_015820282.1.
- L-Prolinylglycine [extracellular space] <=> L-Prolinylglycine [periplasm]. L-Prolinylglycine transport via diffusion (extracellular to periplasm), no gene assigned.
- L-Proline [extracellular space] <=> L-Proline [periplasm]. L-proline transport via diffusion (extracellular to periplasm), no gene assigned.
- Putrescine [extracellular space] <=> Putrescine [periplasm]. Putrescine transport via diffusion (extracellular to periplasm), no gene assigned.
- Pyruvate [extracellular space] <=> Pyruvate [periplasm]. Pyruvate transport via diffusion (extracellular to periplasm), encoded by WP_015818993.1 or WP_015820282.1.
- Sulfate [extracellular space] <=> Sulfate [periplasm]. Sulfate transport via diffusion (extracellular to periplasm), encoded by WP_015818993.1 or WP_015820282.1.
- Taurine [extracellular space] <=> Taurine [periplasm]. Taurine transport via diffusion (extracellular to periplasm), encoded by WP_015818993.1 or WP_015820282.1.
- Urea [extracellular space] <=> Urea [periplasm]. Urea transport via diffusion (extracellular to periplasm), no gene assigned.
- L-Valine [extracellular space] <=> L-Valine [periplasm]. L-valine transport via diffusion (extracellular to periplasm), encoded by WP_015818993.1 or WP_015820282.1.
- Xanthine [extracellular space] <=> Xanthine [periplasm]. Xanthine transport via diffusion (extracellular to periplasm), no gene assigned.
- Zinc [extracellular space] <=> Zinc [periplasm]. Zinc (Zn+2) transport via diffusion (extracellular to periplasm), encoded by WP_015818993.1 or WP_015820282.1.

Genes: WP_015818993.1, WP_015820282.1, WP_015818188.1, WP_041590436.1